Organism: Citrus clementina
Source: MapMan bin assignment (PLAZA 5.0)

Component (2):
- LOC18053142 (tRNA (guanine(10)-N2)-methyltransferase homolog)
- Ciclev10008412m.g

Component (1):
LOC18042581

MapMan bin: RNA processing > RNA modification > tRNA methylation > TRM11-TRM112 tRNA guanosine-methyltransferase complex
Identifier: 16.5.7.5
Parent bin: RNA processing > RNA modification > tRNA methylation
Child terms with annotated genes: RNA processing > RNA modification > tRNA methylation > TRM11-TRM112 tRNA guanosine-methyltransferase complex > component TRM11 (2); RNA processing > RNA modification > tRNA methylation > TRM11-TRM112 tRNA guanosine-methyltransferase complex > component TRM112 (1)
